A KEGG organism pathway
Organism: Xanthomonas sp. SS (Prokaryotes > Bacteria > other Gammaproteobacteria > Xanthomonas)
Genes are placed on KEGG's reference pathway by orthology. The organism may not use every step.

## Genes
  hap (HEP74_03868): Hemagglutinin/proteinase [K08604; EC 3.4.24.25]

The pathway described above: Vibrio cholerae infection - Xanthomonas sp. SS
KEGG pathway xas05110
Class: Human Diseases > Infectious disease: bacterial
